Chromatin organisation > histone chaperone activities > CAF1 histone chaperone complex > component CAF1b/FAS2
Oryza sativa ssp. indica, MapMan bin assignment (PLAZA 5.0)

Identifier: 12.2.1.2
Parent bin: Chromatin organisation > histone chaperone activities > CAF1 histone chaperone complex

Genes assigned to this bin (1):
- OsR498G0815045300.01
